EMBL GEMs Clostridium cellulosi: Nitrogen metabolism
Organism: Clostridium cellulosi
4 reactions and 1 gene.
The model file names no subsystems; reactions are grouped by the subsystem or pathway that their identifiers have in BiGG, VMH, KEGG or MetaCyc, so a group may be only a fragment of its pathway.

1. Allantoinase (ALLTN), EC 3.5.2.5
   Allantoin + H2O → Allantoate + H+  (cytosol)
   Genes: WP_045085636.1

2. Nitrite Reductase (Ubiquinole-8, periplasm) (NTRIR3pp)
   3 Ubiquinol-8 [cytosol] + 2 H+ [periplasm] + Nitrite [periplasm] → 3 Ubiquinone-8 [cytosol] + 2 H2O [periplasm] + Ammonium [periplasm]

3. Nitrite Reductase (Menaquinole-8, periplasm) (NTRIR4pp)
   3 Menaquinol 8 [cytosol] + 2 H+ [periplasm] + Nitrite [periplasm] → 3 Menaquinone 8 [cytosol] + 2 H2O [periplasm] + Ammonium [periplasm]

4. Ureidoglycolate hydrolase (UGLYCH), EC 3.5.3.19
   2 H+ + H2O + (-)-Ureidoglycolate → CO2 + Glyoxylate + 2 Ammonium  (cytosol)